Organism: Phyllostachys edulis
Source: MapMan bin assignment (PLAZA 5.0)

Genes assigned to this bin (2):
- PH02Gene08502
- PH02Gene24654

MapMan bin: Protein translocation > mitochondrion > inner mitochondrion membrane TIM translocation system > phosphatase component Tim50
Identifier: 23.2.3.7
Parent bin: Protein translocation > mitochondrion > inner mitochondrion membrane TIM translocation system
